Mureine biosynthesis in Candidatus Nitrosomarinus catalina SPOT01

Genome GCF_002156965.1 (Nitrososphaerota); 3 of 11 orthologous groups present.

- Rfe, UDP-N-acetylmuramyl pentapeptide phosphotransferase/UDP-N-acetylglucosamine-1-phosphate transferase (COG0472; EC 2.7.8.13): NMSP_RS07050 (WP_086908091.1, 330 aa)
- MurG, UDP-N-acetylglucosamine:LPS N-acetylglucosamine transferase (COG0707; EC 2.4.1.227): NMSP_RS07280 (WP_086908127.1, 338 aa)
- MurI, Glutamate racemase (COG0796; EC 5.1.1.3): NMSP_RS00310 (WP_086906940.1, 254 aa)
Not found in this genome: MurA (COG0766), MurB (COG0812), MurC (COG0773), MurD (COG0771), MurE (COG0769), MurF (COG0770), DdlA (COG1181), Alr (COG0787)
